# Homologous recombination - Anaerotignum propionicum
KEGG pathway cpro03440
Organism: Anaerotignum propionicum (Prokaryotes > Bacteria > Clostridia > Anaerotignum)
Projected from a reference pathway through KEGG orthologs, so not all of it need apply to this organism.
Class: Genetic Information Processing > Replication and repair

## Genes
- recJ (CPRO_04350): single-stranded-DNA-specific exonuclease RecJ [K07462; EC 3.1.-.-]
- ssbA_1 (CPRO_00580): single-stranded DNA-binding protein A [K03111]
- recF_1 (CPRO_00040): DNA replication and repair protein RecF [K03629]
- recO (CPRO_02830): DNA repair protein RecO [K03584]
- recR (CPRO_00790): recombination protein RecR [K06187]
- recA (CPRO_04000): protein RecA [K03553]
- polA_2 (CPRO_08910): DNA polymerase I [K02335; EC 2.7.7.7]
- ruvA (CPRO_06910): holliday junction ATP-dependent DNA helicase RuvA [K03550]
- ruvB (CPRO_06920): holliday junction ATP-dependent DNA helicase RuvB [K03551; EC 5.6.2.4]
- CPRO_19920: divergent AAA domain protein [K03655; EC 5.6.2.4]
- recG (CPRO_24630): ATP-dependent DNA helicase RecG [K03655; EC 5.6.2.4]
- recD2 (CPRO_27270): ATP-dependent RecD-like DNA helicase [K03581; EC 3.1.11.5]
- dnaE (CPRO_23880): DNA polymerase III subunit alpha [K02337; EC 2.7.7.7]
- polC_1 (CPRO_15590): DNA polymerase III PolC-type [K03763; EC 2.7.7.7]
- dnaN (CPRO_00020): DNA polymerase III subunit beta [K02338; EC 2.7.7.7]
- dnaX_1 (CPRO_00770): DNA polymerase III subunit tau [K02343; EC 2.7.7.7]
- CPRO_20830: DNA polymerase III subunit delta [K02340; EC 2.7.7.7]
- dnaX_2 (CPRO_27010): DNA polymerase III subunit tau [K02341; EC 2.7.7.7]
- priA_1 (CPRO_22890): primosomal protein N' [K04066; EC 5.6.2.4]
